# Cell cycle organisation > organelle division > mitochondrion and peroxisome division > PEX11-repression factor (FHA3)

Organism: Malus domestica
Source: MapMan bin assignment (PLAZA 5.0)

Genes assigned to this bin (2):
- MD16G1211500
- MD13G1205500

Identifier: 13.6.2.6
Parent bin: Cell cycle organisation > organelle division > mitochondrion and peroxisome division
